Mycobactin biosynthesis in Micromonospora wenchangensis

Class: Siderophore biosynthesis. Proteins placed by automatic annotation (unreviewed entries).

Other members. Genes: B5D80_25650 (A0A246RH14), B5D80_25675 (A0A246RHH1), B5D80_22465 (A0A246RIS1)
